Chromatin organisation > nucleosome remodeling > SWI/SNF chromatin remodeling complexes > BAF-type modules > component AN3/GIF
Setaria viridis, MapMan bin assignment (PLAZA 5.0)

Identifier: 12.4.1.2.1
Parent bin: Chromatin organisation > nucleosome remodeling > SWI/SNF chromatin remodeling complexes > BAF-type modules

Genes assigned to this bin (1):
- LOC117840730 (GRF-interacting factor 1)
